One subsystem of EMBL GEMs Polaribacter dokdonensis DSW 5, a genome-scale metabolic model of Polaribacter dokdonensis DSW 5: 3 reactions and 2 genes.
The model file names no subsystems; reactions are grouped by the subsystem or pathway that their identifiers have in BiGG, VMH, KEGG or MetaCyc, so a group may be only a fragment of its pathway.

- ATP + R Mevalonate => ADP + H+ + R 5 Phosphomevalonate in the cytosol. Mevalonate kinase  atp (EC 2.7.1.36), encoded by WP_053972772.1.
- ATP + R 5 Phosphomevalonate => ADP + R 5 Diphosphomevalonate in the cytosol. Phosphomevalonate kinase (EC 2.7.4.2), no gene assigned.
- ATP + R 5 Diphosphomevalonate => ADP + CO2 + Isopentenyl diphosphate + Phosphate in the cytosol. Diphosphomevalonate decarboxylase (EC 4.1.1.33), encoded by WP_053973352.1.

Subsystem: Sterol Biosynthesis